Pathway: Glycosaminoglycan degradation - Cyphomyrmex costatus
KEGG pathway ccoa00531
Organism: Cyphomyrmex costatus (Eukaryotes > Animals > Insects > Hymenoptera)
Derived from the reference map by orthology, which does not show that the pathway is active here.
Only part of this genome's gene assignments is listed here.
Class: Metabolism > Glycan biosynthesis and metabolism

Heparan sulfate degradation (module M00078, partly present)
1) Heparan sulfate <=> (GlcA)2 (GlcN)1 (GlcNAc)1 (LIdoA)1 (S)4. Heparan sulfate + H2O <=> Heparan sulfate + G13034 (R07811, EC 3.2.1.166). Catalysed by heparanase: 108772315.
2) (GlcA)2 (GlcN)1 (GlcNAc)1 (LIdoA)1 (S)4 => (GlcA)2 (GlcN)1 (GlcNAc)1 (LIdoA)1 (S)3. G13034 + H2O <=> G13035 + Sulfate (R07812, EC 3.1.6.13). Catalysed by iduronate 2-sulfatase: Ids (108782369).
3) (GlcA)2 (GlcN)1 (GlcNAc)1 (LIdoA)1 (S)3 => (GlcA)2 (GlcN)1 (GlcNAc)1 (S)3. Reaction R07813.
4) (GlcA)2 (GlcN)1 (GlcNAc)1 (S)3 => (GlcA)2 (GlcN)1 (GlcNAc)1 (S)2. G13036 + H2O <=> G13037 + Sulfate (R07814, EC 3.10.1.1). Catalysed by N-sulfoglucosamine sulfohydrolase: Sgsh (108780837).
5) (GlcA)2 (GlcN)1 (GlcNAc)1 (S)2 => (GlcA)2 (GlcNAc)2 (S)2. Acetyl-CoA + G13037 <=> CoA + G13038 (R07815, EC 2.3.1.78). Catalysed by heparan-alpha-glucosaminide N-acetyltransferase: 108772562, 108772595.
6) (GlcA)2 (GlcNAc)2 (S)2 => (GlcA)2 (GlcNAc)1 (S)2. G13038 + H2O <=> G13039 + N-Acetyl-D-glucosamine (R07816, EC 3.2.1.50). Catalysed by alpha-N-acetylglucosaminidase: Naglu (108773715).
7) (GlcA)2 (GlcNAc)1 (S)2 => (GlcA)2 (GlcNAc)1 (S)1. Reaction R07817.
8) (GlcA)2 (GlcNAc)1 (S)1 => (GlcA)1 (GlcNAc)1 (S)1. G13040 + H2O <=> G09660 + D-Glucuronate (R07818, EC 3.2.1.31). Catalysed by beta-glucuronidase: 108775850.
9) (GlcA)1 (GlcNAc)1 (S)1 => (GlcA)1 (GlcNAc)1. G09660 + H2O <=> G02632 + Sulfate (R07819, EC 3.1.6.14). Catalysed by N-acetylglucosamine-6-sulfatase: 108781876.

Keratan sulfate degradation (module M00079, partly present)
1) Keratan sulfate => (Gal)2 (GlcNAc)2 (S)3. Reaction R07805.
2) (Gal)2 (GlcNAc)2 (S)3 => (Gal)2 (GlcNAc)2 (S)2. Reaction R07806.
3) (Gal)2 (GlcNAc)2 (S)2 => (Gal)1 (GlcNAc)2 (S)2. G01977 + H2O <=> G13073 + D-Galactose (R07807, EC 3.2.1.23). Catalysed by beta-galactosidase: 108782442.
4) (Gal)1 (GlcNAc)2 (S)2 => (Gal)1 (GlcNAc)2 (S)1. G13073 + H2O <=> G13074 + Sulfate (R07808, EC 3.1.6.14). Catalysed by N-acetylglucosamine-6-sulfatase: 108781876.
5) (Gal)1 (GlcNAc)2 (S)1 => (Gal)1 (GlcNAc)1 (S)1. G13074 + H2O <=> G01391 + N-Acetyl-D-glucosamine (R07809, EC 3.2.1.52). Catalysed by hexosaminidase: Hexo1 (108772519).
  Alternative to steps 4-5: (Gal)1 (GlcNAc)2 (S)2 => (Gal)1 (GlcNAc)1 (S)1. G13073 + H2O <=> G01391 + N-Acetyl-D-glucosamine 6-sulfate (R07810, EC 3.2.1.52). Catalysed by hexosaminidase: Hexo1.

Further reactions
  (GalNAc)2 (GlcA)1 (LIdoA)1 (S)3 => (GalNAc)2 (GlcA)1 (LIdoA)1 (S)2. G13041 + H2O <=> G13042 + Sulfate (R07821, EC 3.1.6.13). Catalysed by iduronate 2-sulfatase: Ids.
  (GalNAc)2 (GlcA)1 (S)1 => DWA-2. G13043 + H2O <=> DWA-2 + N-Acetylgalactosamine (R07824, EC 3.2.1.35). Catalysed by hyaluronoglucosaminidase: 108779817.
  (GalNAc)2 (GlcA)1 (S)2 => DWA-2. G12336 + H2O <=> DWA-2 + N-Acetylgalactosamine 4-sulfate (R07825, EC 3.2.1.35). Catalysed by hyaluronoglucosaminidase: 108779817.
  Hyaluronic acid => (GlcA)2 (GlcNAc)2. Hyaluronic acid + H2O <=> Hyaluronic acid + G00526 (R10905, EC 3.2.1.35). Catalysed by hyaluronoglucosaminidase: 108779817.
  (GlcA)2 (GlcNAc)2 => (GlcA)1 (GlcNAc)2. G00526 + H2O <=> G00711 + D-Glucuronate (R10830, EC 3.2.1.31). Catalysed by beta-glucuronidase: 108775850.
